Organism: Bradyrhizobium huanghuaihaiense. Proteins placed by automatic annotation (unreviewed entries).

Member: aldose 1-epimerase (EC 5.1.3.3). Genes: IQ16_01314 (A0A562S151)
  alpha-D-glucose = beta-D-glucose [RHEA:10264]

Pathway: hexose metabolism (carbohydrate metabolism) in Bradyrhizobium huanghuaihaiense.
